Tetrahydrofolate biosynthesis in Trebonia kvetii

Class: Cofactor biosynthesis. Proteins placed by automatic annotation (unreviewed entries).

Sub-pathway: 2-amino-4-hydroxy-6-hydroxymethyl-7,8-dihydropteridine diphosphate from 7,8-dihydroneopterin triphosphate
Step 3 of 4: dihydroneopterin aldolase (EC 4.1.2.25); 7,8-dihydroneopterin epimerase (EC 5.1.99.8). Genes: folB (EAS64_41395, A0A6P2BLD0)
  7,8-dihydroneopterin = 6-hydroxymethyl-7,8-dihydropterin + glycolaldehyde [RHEA:10540]
  7,8-dihydroneopterin = 7,8-dihydromonapterin [RHEA:45328]
Step 4 of 4: 2-amino-4-hydroxy-6-hydroxymethyldihydropteridine diphosphokinase (EC 2.7.6.3). Genes: folK (EAS64_39405, A0A6P2BMH6)
  6-hydroxymethyl-7,8-dihydropterin + ATP = (7,8-dihydropterin-6-yl)methyl diphosphate + AMP + H(+) [RHEA:11412]
